Pyruvate fermentation to lactate in Mycetocola lacteus

Class: Fermentation. Proteins placed by automatic annotation (unreviewed entries).

Sub-pathway: (S)-lactate from pyruvate
Step 1 of 1: L-lactate dehydrogenase (EC 1.1.1.27). Genes: ldh (D9V34_17265, A0A3L7AED1)
  (S)-lactate + NAD(+) = pyruvate + NADH + H(+) [RHEA:23444]
